Organism: Pseudomonas mucidolens. Proteins placed by automatic annotation (unreviewed entries).

Member: pyruvate, water dikinase (EC 2.7.9.2). Genes: SAMN05216202_3019 (A0A1H2N509)
  pyruvate + ATP + H2O = phosphoenolpyruvate + AMP + phosphate + 2 H(+) [RHEA:11364]
Member: glucose-6-phosphate isomerase (EC 5.3.1.9). Genes: pgi (SAMN05216202_3828, A0A1H2NIX6)
  alpha-D-glucose 6-phosphate = beta-D-fructose 6-phosphate [RHEA:11816]
Member: triose-phosphate isomerase (EC 5.3.1.1). Genes: tpiA (SAMN05216202_3845, A0A1H2NIR4)
  D-glyceraldehyde 3-phosphate = dihydroxyacetone phosphate [RHEA:18585]
Member: phosphoenolpyruvate carboxykinase (ATP) (EC 4.1.1.49). Genes: pckA (SAMN05216202_4346, A0A1H2NQ27)
  oxaloacetate + ATP = phosphoenolpyruvate + ADP + CO2 [RHEA:18617]

Pathway: gluconeogenesis (carbohydrate biosynthesis) in Pseudomonas mucidolens.
